Methionine biosynthesis in Xanthobacter dioxanivorans YN2

Genome GCF_016807805.1 (Alphaproteobacteria); 7 of 10 orthologous groups present.

- ThrA, Homoserine dehydrogenase (COG0460; EC 1.1.1.3): EZH22_RS18125 (WP_203191897.1, 432 aa)
  (1) L-homoserine + NAD(+) = L-aspartate 4-semialdehyde + NADH + H(+). (2) L-homoserine + NADP(+) = L-aspartate 4-semialdehyde + NADPH + H(+)
- MetC, Cystathionine gamma-synthase (COG0626; EC 2.5.1.48): EZH22_RS00630 (WP_231711242.1, 393 aa), EZH22_RS03250 (WP_203194348.1, 406 aa), EZH22_RS19850 (WP_203192192.1, 398 aa)
  O-succinyl-L-homoserine + L-cysteine = L,L-cystathionine + succinate + H(+)
- MET2, Homoserine O-acetyltransferase (COG2021; EC 2.3.1.31): EZH22_RS06995 (WP_203196429.1, 836 aa)
  L-homoserine + acetyl-CoA = O-acetyl-L-homoserine + CoA
- MET17, O-acetylhomoserine sulfhydrylase (COG2873; EC 2.5.1.49): EZH22_RS21010 (WP_203192389.1, 433 aa)
  O-acetyl-L-homoserine + methanethiol = L-methionine + acetate + H(+)
- MetH1, Methionine synthase I (cobalamin-dependent), methyltransferase domain (COG0646; EC 2.1.1.13): EZH22_RS11015 (WP_203195667.1, 1241 aa)
  (6S)-5-methyl-5,6,7,8-tetrahydrofolate + L-homocysteine = (6S)-5,6,7,8-tetrahydrofolate + L-methionine
- MetH2, Methionine synthase I, cobalamin-binding domain (COG1410; EC 2.1.1.13): EZH22_RS11015 (WP_203195667.1, 1241 aa)
  (6S)-5-methyl-5,6,7,8-tetrahydrofolate + L-homocysteine = (6S)-5,6,7,8-tetrahydrofolate + L-methionine
- MetK, S-adenosylmethionine synthetase (COG0192; EC 2.5.1.6): EZH22_RS07665 (WP_203195094.1, 397 aa)
  L-methionine + ATP + H2O = S-adenosyl-L-methionine + phosphate + diphosphate
Not found in this genome: MetA (COG1897), MetE (COG0620), MetK2 (COG1812)
